Butanoate metabolism in Legionella birminghamensis CDC 1407 AL 14
Subsystem of EMBL GEMs Legionella birminghamensis CDC 1407 AL 14, a genome-scale metabolic model of Legionella birminghamensis CDC 1407 AL 14. It holds 3 reactions and 4 genes.
The model file names no subsystems; reactions are grouped by the subsystem or pathway that their identifiers have in BiGG, VMH, KEGG or MetaCyc, so a group may be only a fragment of its pathway.

reaction | equation | compartment | EC | gene rule | PMID
ACTD: Acetoin dehydrogenase | NAD+ + R Acetoin -> H+ + NADH + Diacetyl | cytosol | 1.1.1.303 | WP_058523634.1 | -
ACTDa: Acetoin dehydrogenase | NADP+ + R Acetoin -> H+ + NADPH + Diacetyl | cytosol | - | WP_058523634.1 | -
HCO3E: HCO3 equilibration reaction | CO2 + H2O <-> H+ + Bicarbonate | cytosol | 4.2.1.1 | WP_058523122.1 or WP_058524635.1 or WP_058524908.1 (can also be spontaneous) | -